A KEGG organism pathway
Organism: Dinoponera quadriceps (Eukaryotes > Animals > Insects > Hymenoptera)
Projected from a reference pathway through KEGG orthologs, so not all of it need apply to this organism.

## Reactions
  Thiamin monophosphate => Thiamine. Thiamin monophosphate + H2O <=> Thiamine + Orthophosphate (R02135, EC 3.1.3.1, 3.1.3.2). Catalysed by alkaline phosphatase: 106741534, 106748000, 106745929; low molecular weight phosphotyrosine protein phosphatase: 106744397, 106744399.
  Thiamine => Thiamin diphosphate. ATP + Thiamine <=> AMP + Thiamin diphosphate (R00619, EC 2.7.6.2). Catalysed by thiamine pyrophosphokinase: 106743157.
  Thiamin diphosphate => Thiamin monophosphate. Thiamin diphosphate + H2O <=> Thiamin monophosphate + Orthophosphate (R00615, EC 3.6.1.15). Catalysed by nucleoside-triphosphatase: 106747275.
  Thiamin diphosphate => Thiamin triphosphate. Thiamin diphosphate + ADP <=> Thiamin triphosphate + AMP (R11319, EC 2.7.4.3). Catalysed by adenylate kinase: 106748839, Ak1 (106742091), Ak2 (106747094).
  [Enzyme]-cysteine + L-Cysteine => [Enzyme]-S-sulfanylcysteine. [Enzyme]-cysteine + L-Cysteine <=> [Enzyme]-S-sulfanylcysteine + L-Alanine (R07460, EC 2.8.1.7). Catalysed by cysteine desulfurase: Nfs1 (106743686).

The pathway described above: Thiamine metabolism - Dinoponera quadriceps
KEGG pathway dqu00730
Class: Metabolism > Metabolism of cofactors and vitamins
